L-histidine degradation into L-glutamate in Mionectes macconnelli

Class: Amino-acid degradation. Proteins placed by automatic annotation (unreviewed entries).

Sub-pathway: N-formimidoyl-L-glutamate from L-histidine
Step 1 of 3: histidine ammonia-lyase (EC 4.3.1.3). Genes: Hal (MIOMAC_R05227, A0A7K5K8B8)
  L-histidine = trans-urocanate + NH4(+) [RHEA:21232]
Step 3 of 3: imidazolonepropionase (EC 3.5.2.7). Genes: Amdhd1 (MIOMAC_R08705, A0A7K5K831)
  4-imidazolone-5-propanoate + H2O = N-formimidoyl-L-glutamate [RHEA:23660]

Not placed at a step:
Other members. Genes: Ftcd (MIOMAC_R08952, A0A7K5KCW1)
